# Phytohormone action > brassinosteroid > conjugation and degradation > brassinosteroid hydroxylase (CYP72B)

Organism: Lupinus albus
Source: MapMan bin assignment (PLAZA 5.0)

Genes assigned to this bin (1):
- Lalb_Chr13g0302071

Identifier: 11.3.3.2
Parent bin: Phytohormone action > brassinosteroid > conjugation and degradation
